One subsystem of AGORA2 Mobiluncus curtisii subsp holmesii ATCC 35242, a genome-scale metabolic model of Mobiluncus curtisii subsp holmesii ATCC 35242, version 2.01: 27 reactions and 21 genes.
Reactions are grouped by the subsystem they have in other AGORA2 strains.

1. 3-methylbutanoyl-CoA:enzyme N6-(dihydrolipoyl)lysine, EC 2.3.1.168
   dihydrolipoamide + Isovaleryl-CoA <-> S-(2-Methylbutanoyl)-dihydrolipoamide + CoA  (cytoplasm)
   Genes: HMPREF0576_RS03660
   MetaNetX MNXR80105

2. (S)-2-methylbutanoyl-CoA:enzyme N6-(dihydrolipoyl)lysine S-(2-methylbutanoyl)transferase, EC 2.3.1.168
   2-methylbutanoyl-CoA(4-) + dihydrolipoamide <-> S-(2-Methylbutanoyl)-dihydrolipoamide + CoA  (cytoplasm)
   Genes: HMPREF0576_RS03660
   MetaNetX MNXR80058

3. 3-Methylbutanoyl-CoA:(acceptor) 2,3-oxidoreductase, EC 1.3.8.4
   FAD + Isovaleryl-CoA <-> 3-methylbut-2-enoyl-CoA(4-) + FADH2  (cytoplasm)
   Genes: WP_004010501.1 or HMPREF0576_RS01955
   MetaNetX MNXR81484

4. (2S)-alpha-Leucine 2,3-aminomutase
   L-leucine <-> (3R)-beta-Leucine  (cytoplasm)
   Genes: HMPREF0576_RS06395 or WP_004011198.1

5. dihydroxy-acid dehydratase (2,3-dihydroxy-3-methylbutanoate), EC 4.2.1.9
   (R)-2,3-Dihydroxy-3-methylbutanoate -> 3-methyl-2-oxobutanoate + H2O  (cytoplasm)
   Genes: 887899.3.1300.peg
   MetaNetX MNXR68691

6. 3-methyl-2-oxobutanoate synthase, EC 2.3.3.13, 4.1.3.12
   3-Carboxy-3-hydroxy-4-methylpentanoate + CoA + H+ <-> 3-methyl-2-oxobutanoate + Acetyl-CoA + H2O  (cytoplasm)
   Genes: 887899.3.1086.peg
   MetaNetX MNXR3135

7. Valine Transaminase, EC 2.6.1.42, 2.6.1.6
   2-Oxoglutarate + L-valine <-> 3-methyl-2-oxobutanoate + L-glutamate  (cytoplasm)
   Genes: 887899.3.1094_18.peg
   KEGG R01214; MetaNetX MNXR96230

8. Isoleucine Transaminase, EC 2.6.1.42
   2-Oxoglutarate + L-isoleucine <-> 3-methyl-2-oxopentanoate + L-glutamate  (cytoplasm)
   Genes: 887899.3.1094_18.peg
   Rhea 24804; KEGG R02199; MetaNetX MNXR96228

9. 2-oxoisovalerate dehydrogenase (acylating; 3-methyl-2-oxopentanoate), EC 1.2.1.25
   3-methyl-2-oxopentanoate + CoA + NAD+ -> 2-methylbutanoyl-CoA(4-) + CO2 + NADH  (cytoplasm)
   MetaNetX MNXR79602

10. Leucine Transaminase, EC 2.6.1.42, 2.6.1.6, 2.6.1.67
   2-Oxoglutarate + L-leucine <-> 4-methyl-2-oxopentanoate + L-glutamate  (cytoplasm)
   Genes: 887899.3.1094_18.peg
   Rhea 18324; KEGG R01090; MetaNetX MNXR96229

11. citramalate synthase
   Acetyl-CoA + H2O + Pyruvate -> (R)-2-Methylmalate + CoA + H+  (cytoplasm)
   Genes: 887899.3.1090.peg

12. 2-methylpropanoyl-coa[c]:enzyme N6-(dihydrolipoyl)lysine, EC 2.3.1.168
   dihydrolipoamide + isobutyryl-CoA(4-) <-> S-(2-Methylpropanoyl)-dihydrolipoamide + CoA  (cytoplasm)
   Genes: HMPREF0576_RS03660
   MetaNetX MNXR79575

13. (2R,3S)-3-methylmalate:NAD+ oxidoreductase
   D-erythro-3-Methylmalate + NAD+ -> 2-Oxobutanoate + CO2 + NADH  (cytoplasm)
   Genes: 887899.3.1095.peg

14. (S)-2-Aceto-2-hydroxybutanoate pyruvate-lyase (carboxylating), EC 2.2.1.6
   2-Oxobutanoate + Hydroxy ethyl Thiamin diphosphate <-> (S)-2-Aceto-2-hydroxybutanoate + Thiamine diphosphate  (cytoplasm)
   Genes: 887899.3.1098_7.peg or 887899.3.1099_6.peg
   MetaNetX MNXR79679

15. (S)-2-Aceto-2-hydroxybutanoate isomerase, EC 1.1.1.86, 5.4.99.3
   (S)-2-Aceto-2-hydroxybutanoate <-> (R)-3-Hydroxy-3-methyl-2-oxopentanoate  (cytoplasm)
   Genes: WP_004010869.1 or HMPREF0576_RS04475 or WP_004010869.1 or HMPREF0576_RS04475
   MetaNetX MNXR76597

16. (R)-2,3-Dihydroxy-3-methylpentanoate:NADP+ oxidoreductase, EC 1.1.1.86
   (R)-2,3-Dihydroxy-3-methylpentanoate + NADP+ <-> (R)-3-Hydroxy-3-methyl-2-oxopentanoate + H+ + NADPH  (cytoplasm)
   Genes: HMPREF0576_RS04475 or WP_004010869.1 or HMPREF0576_RS04475 or WP_004010869.1
   MetaNetX MNXR83171

17. ketol-acid reductoisomerase (2-Acetolactate), EC 1.1.1.86
   (S)-2-Aceto-2-hydroxybutanoate + H+ + NADPH <-> (R)-2,3-Dihydroxy-3-methylpentanoate + NADP+  (cytoplasm)
   Genes: 887899.3.1097.peg

18. Dihydroxy-acid dehydratase (2,3-dihydroxy-3-methylpentanoate), EC 4.2.1.9
   (R)-2,3-Dihydroxy-3-methylpentanoate -> 3-methyl-2-oxopentanoate + H2O  (cytoplasm)
   Genes: 887899.3.1300.peg
   MetaNetX MNXR79704

19. pyruvatethiamin diphosphate acetaldehydetransferase, EC 2.2.1.6
   H+ + Pyruvate + Thiamine diphosphate -> CO2 + Hydroxy ethyl Thiamin diphosphate  (cytoplasm)
   Genes: (HMPREF0576_RS04480 or WP_004007013.1) and (HMPREF0576_RS04485 or WP_004010870.1)
   MetaNetX MNXR73600

20. 2-Acetolactate pyruvate-lyase (carboxylating), EC 2.2.1.6
   (S)-2-Acetolactate + Thiamine diphosphate <-> Hydroxy ethyl Thiamin diphosphate + Pyruvate  (cytoplasm)
   Genes: 887899.3.1098_7.peg or 887899.3.1099_6.peg
   MetaNetX MNXR70454

21. 3-isopropylmalate dehydrogenase (EC 1.1.1.85)
   3-Carboxy-2-hydroxy-4-methylpentanoate + NAD+ <-> 3-Carboxy-4-methyl-2-oxopentanoate + H+ + NADH  (cytoplasm)
   Genes: 887899.3.1095.peg
   MetaNetX MNXR3132

22. 2-Oxo-4-methyl-3-carboxypentanoate decarboxylation, EC 1.1.1.85
   3-Carboxy-4-methyl-2-oxopentanoate + H+ -> 4-methyl-2-oxopentanoate + CO2  (cytoplasm)
   MetaNetX MNXR3962

23. 3-isopropylmalate dehydratase, EC 4.2.1.33
   3-Carboxy-2-hydroxy-4-methylpentanoate <-> 2-Isopropylmaleate + H2O  (cytoplasm)
   Genes: 887899.3.1287_16.peg or 887899.3.1288_15.peg
   MetaNetX MNXR3134

24. 2-isopropylmalate hydratase, EC 4.2.1.33
   2-Isopropylmaleate + H2O <-> 3-Carboxy-3-hydroxy-4-methylpentanoate  (cytoplasm)
   Genes: 887899.3.1287_16.peg or 887899.3.1288_15.peg
   MetaNetX MNXR3133

25. ketol-acid reductoisomerase (2,3-dihydroxy-3-methylbutanoate), EC 1.1.1.86
   (R)-2,3-Dihydroxy-3-methylbutanoate + NADP+ <-> (S)-2-Acetolactate + H+ + NADPH  (cytoplasm)
   Genes: 887899.3.1097.peg
   MetaNetX MNXR69294

26. (S)-2-Acetolactate isomerase, EC 5.4.99.3, 1.1.1.86
   (S)-2-Acetolactate <-> 2-Oxo-3-hydroxyisovalerate  (cytoplasm)
   Genes: 887899.3.1097.peg
   MetaNetX MNXR74397

27. ketol-acid reductoisomerase (2,3-dihydroxy-3-methylbutanoate), EC 1.1.1.86
   (R)-2,3-Dihydroxy-3-methylbutanoate + NADP+ <-> 2-Oxo-3-hydroxyisovalerate + H+ + NADPH  (cytoplasm)
   Genes: 887899.3.1097.peg
   MetaNetX MNXR74267

Genes: HMPREF0576_RS04475, WP_004010869.1, HMPREF0576_RS03660, 887899.3.1086.peg, 887899.3.1098_7.peg, 887899.3.1099_6.peg, HMPREF0576_RS04480, WP_004007013.1, HMPREF0576_RS04485, WP_004010870.1, WP_004010501.1, HMPREF0576_RS01955, 887899.3.1097.peg, HMPREF0576_RS06395, WP_004011198.1, 887899.3.1090.peg, 887899.3.1300.peg, 887899.3.1094_18.peg, 887899.3.1095.peg, 887899.3.1287_16.peg, 887899.3.1288_15.peg

Subsystem: Valine, leucine, and isoleucine metabolism